Target: Rab4a
Organism: Mus musculus (translated from human by orthology)
Evidence: text mining, prediction, high-throughput screens or automatic expansion of pathway diagrams; not curated as such by hand
Identifier: P56371
Protein name: Ras-related protein Rab-4A

Text-mined or predicted regulation:
1. Mapk14 (Mitogen-activated protein kinase 14) acts on Rab4a [NetworKIN; PMID 17570479]
2. Transcription factors without a cited paper, each regulates transcription of Rab4a: Cebpa, Ctcf, E2f1, E2f4, Foxa1, Hnf4a, Mitf [PAZAR, DoRothEA confidence D]; E2f6 [ENCODE-proximal]